Vitamin B6 metabolism - Clavispora lusitaniae CBS 6936
KEGG pathway clus00750
Organism: Clavispora lusitaniae CBS 6936 (Eukaryotes > Fungi > Ascomycetes > Pichiomycetes)
Projected from a reference pathway through KEGG orthologs, so not all of it need apply to this organism.
Class: Metabolism > Metabolism of cofactors and vitamins

Reactions
  2-Oxo-3-hydroxy-4-phosphobutanoate <=> O-Phospho-4-hydroxy-L-threonine. O-Phospho-4-hydroxy-L-threonine + 2-Oxoglutarate <=> 2-Oxo-3-hydroxy-4-phosphobutanoate + L-Glutamate (R05085, EC 2.6.1.52). Catalysed by phosphoserine aminotransferase: A9F13_11g02387.
  Pyridoxine phosphate => Pyridoxal phosphate. Pyridoxine phosphate + Oxygen <=> Hydrogen peroxide + Pyridoxal phosphate (R00278, EC 1.4.3.5). Catalysed by pyridoxamine 5'-phosphate oxidase: A9F13_09g01518, A9F13_22g00407.
  O-Phospho-4-hydroxy-L-threonine => 4-Hydroxy-L-threonine. O-Phospho-4-hydroxy-L-threonine + H2O <=> 4-Hydroxy-L-threonine + Orthophosphate (R05086, EC 4.2.3.1). Catalysed by threonine synthase: A9F13_01g09009.
  Pyridoxine <=> Pyridoxal. Pyridoxine + NADP+ <=> Pyridoxal + NADPH + H+ (R01708, EC 1.1.1.65). Catalysed by pyridoxine 4-dehydrogenase: A9F13_18g00792.
  Pyridoxal => Pyridoxal phosphate. ATP + Pyridoxal <=> ADP + Pyridoxal phosphate (R00174, EC 2.7.1.35). Catalysed by pyridoxine kinase: A9F13_01g02156, A9F13_01g04202.
  Pyridoxine <=> Pyridoxal. Pyridoxine + Oxygen <=> Pyridoxal + Hydrogen peroxide (R01711, EC 1.4.3.5). Catalysed by pyridoxamine 5'-phosphate oxidase: A9F13_09g01518, A9F13_22g00407.
  Pyridoxine => Pyridoxine phosphate. ATP + Pyridoxine <=> ADP + Pyridoxine phosphate (R01909, EC 2.7.1.35). Catalysed by pyridoxine kinase: A9F13_01g02156, A9F13_01g04202.
  Pyridoxamine phosphate => Pyridoxal phosphate. Pyridoxamine phosphate + H2O + Oxygen <=> Pyridoxal phosphate + Ammonia + Hydrogen peroxide (R00277, EC 1.4.3.5). Catalysed by pyridoxamine 5'-phosphate oxidase: A9F13_09g01518, A9F13_22g00407.
  Pyridoxamine <=> Pyridoxal. Pyridoxamine + H2O + Oxygen <=> Pyridoxal + Ammonia + Hydrogen peroxide (R01710, EC 1.4.3.5). Catalysed by pyridoxamine 5'-phosphate oxidase: A9F13_09g01518, A9F13_22g00407.
  Pyridoxamine => Pyridoxamine phosphate. ATP + Pyridoxamine <=> ADP + Pyridoxamine phosphate (R02493, EC 2.7.1.35). Catalysed by pyridoxine kinase: A9F13_01g02156, A9F13_01g04202.
